Regulon: LOC103841244 targets
Species: Brassica rapa
Database: PlantRegMap
Product: transcription factor MYB27
Method: promoter motif matches that lie in conserved elements or pass the FunTFBS conservation filter

Targets with a functional binding site (FunTFBS) (13):
LOC103853296 LOC103866904 LOC103852154 LOC103866903 LOC103853208 LOC103846477 LOC103859624 LOC103846277 LOC103829248 LOC103842174 LOC103834350 LOC103846320 LOC103846476

Targets with a motif in a conserved element (38):
LOC103831920, LOC103841251, LOC103864091, LOC103861464, LOC103872038, LOC103857935, LOC103857116, LOC103835977, LOC103843222, LOC103837623, LOC103855176, LOC103865849, LOC103849770, LOC103840508, LOC103829355, LOC103832033, LOC103858954, LOC103862500, LOC103859376, LOC103838117, LOC103828687, LOC103847531, LOC103865918, LOC103866456, LOC103843799,
LOC103866772, LOC103832990, LOC103854565, LOC103839171, LOC103854794, LOC103860985, LOC103866514, LOC103846021, LOC103837924, LOC103844312, LOC103837445, LOC103866515, LOC103838236
